# Purine metabolism - Treponema putidum
KEGG pathway tpk00230
Organism: Treponema putidum (Prokaryotes > Bacteria > Spirochaetota > Treponema)
The steps and any description are KEGG's general ones. This genome's genes are matched to them by orthology.
Class: Metabolism > Nucleotide metabolism

De novo purine biosynthesis, PRPP + glutamine => IMP (module M00048, partly present):
Step 1: 5-Phospho-alpha-D-ribose 1-diphosphate + L-Glutamine => 5-Phosphoribosylamine. 5-Phosphoribosylamine + Diphosphate + L-Glutamate <=> L-Glutamine + 5-Phospho-alpha-D-ribose 1-diphosphate + H2O (R01072, EC 2.4.2.14). Catalysed by amidophosphoribosyltransferase: JO40_08960.
Step 2: 5-Phosphoribosylamine => 5'-Phosphoribosylglycinamide. ATP + 5-Phosphoribosylamine + Glycine <=> ADP + Orthophosphate + 5'-Phosphoribosylglycinamide (R04144, EC 6.3.4.13). Catalysed by phosphoribosylamine---glycine ligase: JO40_12960.
Step 3: 5'-Phosphoribosylglycinamide => 5'-Phosphoribosyl-N-formylglycinamide. 10-Formyltetrahydrofolate + 5'-Phosphoribosylglycinamide <=> Tetrahydrofolate + 5'-Phosphoribosyl-N-formylglycinamide (R04325, EC 2.1.2.2). Catalysed by phosphoribosylglycinamide formyltransferase 1: JO40_11235.
Step 4: 5'-Phosphoribosyl-N-formylglycinamide => 2-(Formamido)-N1-(5'-phosphoribosyl)acetamidine. ATP + 5'-Phosphoribosyl-N-formylglycinamide + L-Glutamine + H2O <=> ADP + Orthophosphate + 2-(Formamido)-N1-(5'-phosphoribosyl)acetamidine + L-Glutamate (R04463, EC 6.3.5.3). Catalysed by phosphoribosylformylglycinamidine synthase subunit PurQ / glutaminase: JO40_09660; phosphoribosylformylglycinamidine synthase subunit PurSL: JO40_12895.
Step 5: 2-(Formamido)-N1-(5'-phosphoribosyl)acetamidine => Aminoimidazole ribotide. ATP + 2-(Formamido)-N1-(5'-phosphoribosyl)acetamidine <=> ADP + Orthophosphate + Aminoimidazole ribotide (R04208, EC 6.3.3.1). Catalysed by phosphoribosylformylglycinamidine cyclo-ligase: JO40_12965.
Step 6: Aminoimidazole ribotide => 5-Carboxyamino-1-(5-phospho-D-ribosyl)imidazole. Reaction R07404. No gene is listed for this step.
Step 7: 5-Carboxyamino-1-(5-phospho-D-ribosyl)imidazole <=> 1-(5-Phospho-D-ribosyl)-5-amino-4-imidazolecarboxylate (R07405, EC 5.4.99.18). Catalysed by 5-(carboxyamino)imidazole ribonucleotide mutase: JO40_07355.
Step 8: 1-(5-Phospho-D-ribosyl)-5-amino-4-imidazolecarboxylate <=> 1-(5'-Phosphoribosyl)-5-amino-4-(N-succinocarboxamide)-imidazole. ATP + 1-(5-Phospho-D-ribosyl)-5-amino-4-imidazolecarboxylate + L-Aspartate <=> ADP + Orthophosphate + 1-(5'-Phosphoribosyl)-5-amino-4-(N-succinocarboxamide)-imidazole (R04591, EC 6.3.2.6). Catalysed by phosphoribosylaminoimidazole-succinocarboxamide synthase: JO40_07350.
Step 9: 1-(5'-Phosphoribosyl)-5-amino-4-(N-succinocarboxamide)-imidazole <=> 1-(5'-Phosphoribosyl)-5-amino-4-imidazolecarboxamide. 1-(5'-Phosphoribosyl)-5-amino-4-(N-succinocarboxamide)-imidazole <=> Fumarate + 1-(5'-Phosphoribosyl)-5-amino-4-imidazolecarboxamide (R04559, EC 4.3.2.2). Catalysed by adenylosuccinate lyase: JO40_11810.
Step 10: 1-(5'-Phosphoribosyl)-5-amino-4-imidazolecarboxamide => 1-(5'-Phosphoribosyl)-5-formamido-4-imidazolecarboxamide. 10-Formyltetrahydrofolate + 1-(5'-Phosphoribosyl)-5-amino-4-imidazolecarboxamide <=> Tetrahydrofolate + 1-(5'-Phosphoribosyl)-5-formamido-4-imidazolecarboxamide (R04560, EC 2.1.2.3). Catalysed by phosphoribosylaminoimidazolecarboxamide formyltransferase / IMP cyclohydrolase: JO40_11240.
Step 11: 1-(5'-Phosphoribosyl)-5-formamido-4-imidazolecarboxamide <=> IMP. IMP + H2O <=> 1-(5'-Phosphoribosyl)-5-formamido-4-imidazolecarboxamide (R01127, EC 3.5.4.10). Catalysed by phosphoribosylaminoimidazolecarboxamide formyltransferase / IMP cyclohydrolase: JO40_11240.

Guanine ribonucleotide biosynthesis, IMP => GDP,GTP (module M00050, partly present):
Step 1: IMP => Xanthosine 5'-phosphate. IMP + NAD+ + H2O <=> Xanthosine 5'-phosphate + NADH + H+ (R01130, EC 1.1.1.205). Catalysed by IMP dehydrogenase: JO40_03465.
Step 2: Xanthosine 5'-phosphate => GMP. ATP + Xanthosine 5'-phosphate + Ammonia <=> AMP + Diphosphate + GMP (R01230, EC 6.3.5.2). Catalysed by GMP synthase (glutamine-hydrolysing): JO40_10620. Alternatively: ATP + Xanthosine 5'-phosphate + L-Glutamine + H2O <=> AMP + Diphosphate + GMP + L-Glutamate (R01231, EC 6.3.5.2). Catalysed by GMP synthase (glutamine-hydrolysing): JO40_10620.
Step 3: GMP <=> GDP. Reaction R00332. No gene is listed for this step.
Step 4: GDP <=> GTP. Reaction R00330. No gene is listed for this step.

Adenine ribonucleotide biosynthesis, IMP => ADP,ATP (module M00049, partly present):
Step 1: IMP => N6-(1,2-Dicarboxyethyl)-AMP. Reaction R01135. No gene is listed for this step.
Step 2: N6-(1,2-Dicarboxyethyl)-AMP => AMP. N6-(1,2-Dicarboxyethyl)-AMP <=> Fumarate + AMP (R01083, EC 4.3.2.2). Catalysed by adenylosuccinate lyase: JO40_11810.
Step 3: AMP <=> ADP. ATP + AMP <=> 2 ADP (R00127, EC 2.7.4.3). Catalysed by adenylate kinase: JO40_08665.
Step 4: ADP <=> ATP. Reaction R00331. No gene is listed for this step.

Further reactions:
* Inosine <=> Hypoxanthine. Inosine + Orthophosphate <=> Hypoxanthine + alpha-D-Ribose 1-phosphate (R01863, EC 2.4.2.1). Catalysed by purine-nucleoside phosphorylase: JO40_04275.
* Guanosine <=> Guanine. Guanosine + Orthophosphate <=> Guanine + alpha-D-Ribose 1-phosphate (R02147, EC 2.4.2.1). Catalysed by purine-nucleoside phosphorylase: JO40_04275.
* D-Ribose 5-phosphate => 5-Phospho-alpha-D-ribose 1-diphosphate. ATP + D-Ribose 5-phosphate <=> AMP + 5-Phospho-alpha-D-ribose 1-diphosphate (R01049, EC 2.7.6.1). Catalysed by ribose-phosphate pyrophosphokinase: JO40_04205.
* 1-(5'-Phosphoribosyl)-5-amino-4-imidazolecarboxamide <=> 5-Amino-4-imidazolecarboxyamide. 1-(5'-Phosphoribosyl)-5-amino-4-imidazolecarboxamide + Diphosphate <=> 5-Amino-4-imidazolecarboxyamide + 5-Phospho-alpha-D-ribose 1-diphosphate (R04378, EC 2.4.2.7). Catalysed by adenine phosphoribosyltransferase: JO40_10760.
* Adenine <=> Deoxyadenosine. Deoxyadenosine + Orthophosphate <=> Adenine + 2-Deoxy-D-ribose 1-phosphate (R02557, EC 2.4.2.1). Catalysed by purine-nucleoside phosphorylase: JO40_04275.
* dAMP <=> dADP. ATP + dAMP <=> ADP + dADP (R01547, EC 2.7.4.3). Catalysed by adenylate kinase: JO40_08665.
* Deoxyinosine <=> Hypoxanthine. Deoxyinosine + Orthophosphate <=> Hypoxanthine + 2-Deoxy-D-ribose 1-phosphate (R02748, EC 2.4.2.1). Catalysed by purine-nucleoside phosphorylase: JO40_04275.
* AMP <=> Adenine. AMP + Diphosphate <=> Adenine + 5-Phospho-alpha-D-ribose 1-diphosphate (R00190, EC 2.4.2.7). Catalysed by adenine phosphoribosyltransferase: JO40_10760.
* Adenosine <=> Adenine. Adenosine + Orthophosphate <=> Adenine + alpha-D-Ribose 1-phosphate (R01561, EC 2.4.2.1). Catalysed by purine-nucleoside phosphorylase: JO40_04275.
* Xanthosine <=> Xanthine. Xanthosine + Orthophosphate <=> Xanthine + alpha-D-Ribose 1-phosphate (R02297, EC 2.4.2.1). Catalysed by purine-nucleoside phosphorylase: JO40_04275.
* Carbamoyl phosphate => HCO3- + Ammonia. ATP + Ammonia + HCO3- <=> ADP + Carbamoyl phosphate + H2O (R00150, EC 2.7.2.2). Catalysed by carbamate kinase: JO40_01455.
* ADP => dADP. dADP + Thioredoxin disulfide + H2O <=> Thioredoxin + ADP (R02017, EC 1.17.4.1). Catalysed by ribonucleoside-diphosphate reductase alpha chain: JO40_04135; ribonucleoside-diphosphate reductase beta chain: JO40_04240.
* ATP => 3',5'-Cyclic AMP. ATP <=> 3',5'-Cyclic AMP + Diphosphate (R00089, EC 4.6.1.1). Catalysed by adenylate cyclase: JO40_09200, JO40_06935, JO40_06375.
* ATP => dATP. ATP + Formate <=> dATP + CO2 + H2O (R11634, EC 1.1.98.6). Catalysed by ribonucleoside-triphosphate reductase (formate): JO40_12025.
* GDP => dGDP. dGDP + Thioredoxin disulfide + H2O <=> GDP + Thioredoxin (R02019, EC 1.17.4.1). Catalysed by ribonucleoside-diphosphate reductase alpha chain: JO40_04135; ribonucleoside-diphosphate reductase beta chain: JO40_04240.
* dGTP => dGMP. dGTP + H2O <=> dGMP + Diphosphate (R01855, EC 3.6.1.-). Catalysed by XTP/dITP diphosphohydrolase: JO40_07530.
* N6-Succino-2-amino-2'-deoxyadenylate => dZMP. N6-Succino-2-amino-2'-deoxyadenylate <=> dZMP + Fumarate (R12851, EC 4.3.2.2). Catalysed by adenylosuccinate lyase: JO40_11810.
* Deoxyguanosine <=> Guanine. Deoxyguanosine + Orthophosphate <=> Guanine + 2-Deoxy-D-ribose 1-phosphate (R01969, EC 2.4.2.1). Catalysed by purine-nucleoside phosphorylase: JO40_04275.
* GTP => 3',5'-Cyclic GMP. GTP <=> 3',5'-Cyclic GMP + Diphosphate (R00434, EC 4.6.1.1). Catalysed by adenylate cyclase: JO40_09200, JO40_06935, JO40_06375.
* GTP => dGTP. GTP + Formate <=> dGTP + CO2 + H2O (R11633, EC 1.1.98.6). Catalysed by ribonucleoside-triphosphate reductase (formate): JO40_12025.
* ITP => IMP. ITP + H2O <=> IMP + Diphosphate (R00720, EC 3.6.1.66). Catalysed by XTP/dITP diphosphohydrolase: JO40_07530.
* ADP-ribose => D-Ribose 5-phosphate. ADP-ribose + H2O <=> AMP + D-Ribose 5-phosphate (R01054, EC 3.6.1.13, 3.6.1.-). Catalysed by ADP-ribose diphosphatase: JO40_05360.
* alpha-D-Ribose 1-phosphate <=> D-Ribose 5-phosphate (R01057, EC 5.4.2.2). Catalysed by phosphoglucomutase: JO40_12320, JO40_06900.
* XTP => Xanthosine 5'-phosphate. XTP + H2O <=> Xanthosine 5'-phosphate + Diphosphate (R02720, EC 3.6.1.66). Catalysed by XTP/dITP diphosphohydrolase: JO40_07530.
* dITP => 2'-Deoxyinosine 5'-phosphate. dITP + H2O <=> 2'-Deoxyinosine 5'-phosphate + Diphosphate (R03531, EC 3.6.1.66). Catalysed by XTP/dITP diphosphohydrolase: JO40_07530.
* 2',3'-Cyclic AMP => 3'-AMP. 2',3'-Cyclic AMP + H2O <=> 3'-AMP (R03537, EC 3.1.4.16). Catalysed by 2',3'-cyclic-nucleotide 2'-phosphodiesterase: JO40_07890.
* 2',3'-Cyclic GMP => Guanosine 3'-phosphate. 2',3'-Cyclic GMP + H2O <=> Guanosine 3'-phosphate (R05135, EC 3.1.4.16). Catalysed by 2',3'-cyclic-nucleotide 2'-phosphodiesterase: JO40_07890.

Modules complete in this genome:
* PRPP biosynthesis, ribose-5P => PRPP (M00005)
